L-phenylalanine degradation in Gemmobacter megaterium

Class: Amino-acid degradation. Proteins placed by automatic annotation (unreviewed entries).

Other members. Genes: SAMN05421774_102816 (A0A1N7MMU9)
